Organism: Brucella melitensis bv. 1 16M, genome GCF_000007125.1 (Alphaproteobacteria); 22 of 26 orthologous groups of one pathway present.

- AlaS, Alanyl-tRNA synthetase (COG0013; EC 6.1.1.7): BME_RS03935 (WP_002964330.1, 885 aa)
- ArgS, Arginyl-tRNA synthetase (COG0018; EC 6.1.1.19): BME_RS05465 (WP_004683695.1, 585 aa)
- AspS, Aspartyl-tRNA synthetase (COG0173; EC 6.1.1.12): BME_RS06045 (WP_004683546.1, 595 aa)
- CysS, Cysteinyl-tRNA synthetase (COG0215; EC 6.1.1.16): BME_RS06400 (WP_004683417.1, 506 aa)
- GatA, Asp-tRNAAsn/Glu-tRNAGln amidotransferase A subunit or related amidase (COG0154; EC 6.3.5.7): BME_RS06845 (WP_002967494.1, 445 aa), BME_RS11160 (WP_004682524.1, 472 aa), BME_RS11610 (WP_004686907.1, 462 aa), BME_RS13500 (WP_004681901.1, 493 aa), BME_RS15715 (WP_004681276.1, 401 aa)
- GatB, Asp-tRNAAsn/Glu-tRNAGln amidotransferase B subunit (COG0064): BME_RS05345 (WP_002964030.1, 500 aa)
- GatC, Asp-tRNAAsn/Glu-tRNAGln amidotransferase C subunit (COG0721): BME_RS13495 (WP_002966038.1, 95 aa)
- GlyS, Glycyl-tRNA synthetase beta subunit (COG0751; EC 6.1.1.14): BME_RS07625 (WP_002967437.1, 777 aa)
- GlyQ, Glycyl-tRNA synthetase alpha subunit (COG0752; EC 6.1.1.14): BME_RS07630 (WP_002963561.1, 308 aa)
- HisS, Histidyl-tRNA synthetase (COG0124; EC 6.1.1.21): BME_RS15325 (WP_004681426.1, 502 aa)
- IleS, Isoleucyl-tRNA synthetase (COG0060; EC 6.1.1.5): BME_RS15265 (WP_004681446.1, 972 aa)
- LeuS, Leucyl-tRNA synthetase (COG0495; EC 6.1.1.4): BME_RS01190 (WP_002967933.1, 877 aa)
- LysS, Lysyl-tRNA synthetase (class I) (COG1384; EC 6.1.1.6): BME_RS12630 (WP_004682127.1, 551 aa)
- MetG, Methionyl-tRNA synthetase (COG0143; EC 6.1.1.10): BME_RS04920 (WP_004683748.1, 515 aa)
- PheS, Phenylalanyl-tRNA synthetase alpha subunit (COG0016; EC 6.1.1.20): BME_RS09925 (WP_004684561.1, 369 aa)
- PheT, Phenylalanyl-tRNA synthetase beta subunit (COG0072; EC 6.1.1.20): BME_RS09920 (WP_011005467.1, 804 aa)
- ProS, Prolyl-tRNA synthetase (COG0442; EC 6.1.1.15): BME_RS05715 (WP_004683631.1, 442 aa)
- SerS, Seryl-tRNA synthetase (COG0172; EC 6.1.1.11): BME_RS05425 (WP_004683702.1, 427 aa)
- TrpS, Tryptophanyl-tRNA synthetase (COG0180; EC 6.1.1.2): BME_RS08950 (WP_004684672.1, 355 aa)
- TyrS, Tyrosyl-tRNA synthetase (COG0162; EC 6.1.1.1): BME_RS05240 (WP_002964050.1, 417 aa)
- ThrS, Threonyl-tRNA synthetase (COG0441; EC 6.1.1.3): BME_RS04555 (WP_004683809.1, 658 aa)
- ValS, Valyl-tRNA synthetase (COG0525; EC 6.1.1.9): BME_RS05140 (WP_004686808.1, 910 aa)
Not found in this genome: AsnS (COG0017), GRS1 (COG0423), LysU (COG1190), SepRS (COG2024)

Pathway or system: Aminoacyl-tRNA synthetases.
